Xylene degradation - Mycobacterium tuberculosis H37Rv
KEGG pathway mtu00622
Organism: Mycobacterium tuberculosis H37Rv (Prokaryotes > Bacteria > Actinomycetota > Mycobacterium)
Derived from the reference map by orthology, which does not show that the pathway is active here.
Class: Metabolism > Xenobiotics biodegradation and metabolism

Reactions
- 2-Hydroxy-2,4-pentadienoate => 4-Hydroxy-2-oxopentanoate. 2-Hydroxy-2,4-pentadienoate + H2O <=> 4-Hydroxy-2-oxopentanoate (R02601, EC 4.2.1.80). Catalysed by 2-keto-4-pentenoate hydratase: hsaE (Rv3536c).
- 4-Hydroxy-2-oxopentanoate => Pyruvate + Acetaldehyde. Acetaldehyde + Pyruvate <=> 4-Hydroxy-2-oxopentanoate (R00750, EC 4.1.3.39). Catalysed by 4-hydroxy 2-oxovalerate aldolase: mhpE (Rv3469c), hsaF (Rv3534c).
- Acetaldehyde <=> Acetyl-CoA. Acetaldehyde + CoA + NAD+ <=> Acetyl-CoA + NADH + H+ (R00228, EC 1.2.1.10). Catalysed by acetaldehyde dehydrogenase: hsaG (Rv3535c).
